Polypeptide chain elongation in Solimonas terrae

Class: Protein biosynthesis. Proteins placed by automatic annotation (unreviewed entries).

Other members. Genes: efp (G7Y85_02290, A0A6M2BMF1)
